CDP-diacylglycerol biosynthesis in Microvirga guangxiensis

Class: Phospholipid metabolism. Proteins placed by automatic annotation (unreviewed entries).

Sub-pathway: CDP-diacylglycerol from sn-glycerol 3-phosphate
Step 3 of 3: phosphatidate cytidylyltransferase (EC 2.7.7.41). Genes: SAMN02927923_02519 (A0A1G5J6F9)
  a 1,2-diacyl-sn-glycero-3-phosphate + CTP + H(+) = a CDP-1,2-diacyl-sn-glycerol + diphosphate [RHEA:16229]
